Folate Metabolism in Salinimicrobium catena CGMCC 1 6101
Subsystem of EMBL GEMs Salinimicrobium catena CGMCC 1 6101, a genome-scale metabolic model of Salinimicrobium catena CGMCC 1 6101. It holds 8 reactions and 6 genes.
The model file names no subsystems; reactions are grouped by the subsystem or pathway that their identifiers have in BiGG, VMH, KEGG or MetaCyc, so a group may be only a fragment of its pathway.

1. Formate-tetrahydrofolate ligase (FTHFLi), EC 6.3.4.3
   ATP + Formate + 5,6,7,8-Tetrahydrofolate → 10-Formyltetrahydrofolate + ADP + Phosphate  (cytosol)
   Genes: WP_093112967.1 or WP_093113443.1

2. Methenyltetrahydrofolate cyclohydrolase (MTHFC), EC 3.5.4.9
   H2O + 5,10-Methenyltetrahydrofolate ⇌ 10-Formyltetrahydrofolate + H+  (cytosol)
   Genes: WP_093112967.1 or WP_093113443.1

3. Glycolaldehyde dehydrogenase (GCALDD), EC 1.2.1.21
   Glycolaldehyde + H2O + Nicotinamide adenine dinucleotide → Glycolate + 2 H+ + Nicotinamide adenine dinucleotide - reduced  (cytosol)
   Genes: WP_093112590.1

4. 2-amino-4-hydroxy-6-hydroxymethyldihydropteridine diphosphokinase (HPPK)
   ATP + 2 Amino 4 hydroxy 6 hydroxymethyl 7 8 dihydropteridine → AMP + H+ + 2 Amino 4 hydroxy 6 hydroxymethyl 7 8 dihydropteridine diphosphate  (cytosol)

5. Dihydropteroate synthase (FOLD3), EC 2.5.1.15
   4-Aminobenzoate + 2 Amino 4 hydroxy 6 hydroxymethyl 7 8 dihydropteridine diphosphate → Dihydropteroate + Diphosphate  (cytosol)
   Genes: WP_093113413.1

6. Methylenetetrahydrofolate dehydrogenase (NADP) (MTHFD), EC 1.5.1.5
   5,10-Methylenetetrahydrofolate + Nicotinamide adenine dinucleotide phosphate ⇌ 5,10-Methenyltetrahydrofolate + Nicotinamide adenine dinucleotide phosphate - reduced  (cytosol)
   Genes: WP_093113443.1

7. Tetrahydrofolate aminomethyltransferase (THFAT), EC 2.1.2.10
   H2O + 5,10-Methenyltetrahydrofolate → 5-Formyltetrahydrofolate + H+  (cytosol)
   Genes: WP_093112455.1

8. Aminomethyltransferase (FOMETRi), EC 2.1.2.10
   5-Formyltetrahydrofolate + H+ → H2O + 5,10-Methenyltetrahydrofolate  (cytosol)
   Genes: WP_093111611.1

Genes: WP_093113413.1, WP_093111611.1, WP_093112967.1, WP_093113443.1, WP_093112590.1, WP_093112455.1